Glycine biosynthesis in Niveispirillum lacus

Class: Amino-acid biosynthesis. Proteins placed by automatic annotation (unreviewed entries).

Sub-pathway: glycine from L-serine
Step 1 of 1: glycine hydroxymethyltransferase (EC 2.1.2.1). Genes: glyA (CHU95_19425, A0A255YQ40)
  (6R)-5,10-methylene-5,6,7,8-tetrahydrofolate + glycine + H2O = (6S)-5,6,7,8-tetrahydrofolate + L-serine [RHEA:15481]
